Glycolysis in Caulobacter henricii

Class: Carbohydrate degradation. Proteins placed by automatic annotation (unreviewed entries).

Sub-pathway: D-glyceraldehyde 3-phosphate and glycerone phosphate from D-glucose
Step 2 of 4: glucose-6-phosphate isomerase (EC 5.3.1.9). Genes: pgi (AQ619_00945, A0A0P0NW42)
  alpha-D-glucose 6-phosphate = beta-D-fructose 6-phosphate [RHEA:11816]
Step 4 of 4: fructose-bisphosphate aldolase (EC 4.1.2.13). Genes: AQ619_15130 (A0A0P0P2S3)
  beta-D-fructose 1,6-bisphosphate = D-glyceraldehyde 3-phosphate + dihydroxyacetone phosphate [RHEA:14729]

Sub-pathway: D-glyceraldehyde 3-phosphate from glycerone phosphate
Step 1 of 1: triose-phosphate isomerase (EC 5.3.1.1). Genes: tpiA (AQ619_08950, A0A0N7JHI2)
  D-glyceraldehyde 3-phosphate = dihydroxyacetone phosphate [RHEA:18585]

Sub-pathway: pyruvate from D-glyceraldehyde 3-phosphate
Step 2 of 5: phosphoglycerate kinase (EC 2.7.2.3). Genes: pgk (AQ619_15125, A0A0P0P206)
  (2R)-3-phosphoglycerate + ATP = (2R)-3-phospho-glyceroyl phosphate + ADP [RHEA:14801]
Step 3 of 5: phosphoglycerate mutase (2,3-diphosphoglycerate-dependent) (EC 5.4.2.11); phosphoglycerate mutase (2,3-diphosphoglycerate-independent) (EC 5.4.2.12). Genes: gpmA (AQ619_11035, A0A0P0P062)
  (2R)-2-phosphoglycerate = (2R)-3-phosphoglycerate [RHEA:15901]
Step 4 of 5: phosphopyruvate hydratase (EC 4.2.1.11). Genes: eno (AQ619_08920, A0A0P0NZB3)
  (2R)-2-phosphoglycerate = phosphoenolpyruvate + H2O [RHEA:10164]
Step 5 of 5: pyruvate kinase (EC 2.7.1.40). Genes: AQ619_11565 (A0A0P0P0I0)
  pyruvate + ATP = phosphoenolpyruvate + ADP + H(+) [RHEA:18157]
